Fatty acid biosynthesis - Cryptococcus bacillisporus
KEGG pathway cbas00061
Organism: Cryptococcus bacillisporus (Eukaryotes > Fungi > Basidiomycetes > Tremellomycetes)
The steps and any description are KEGG's general ones. This genome's genes are matched to them by orthology.
Class: Metabolism > Lipid metabolism

## Fatty acid biosynthesis, elongation (module M00083, complete in this genome)
Step 1: Acetyl-[acyl-carrier protein] + Malonyl-[acyl-carrier protein] => Acetoacetyl-[acp]. Acetyl-[acyl-carrier protein] + Malonyl-[acyl-carrier protein] <=> Acetoacetyl-[acp] + CO2 + Acyl-carrier protein (R04355, EC 2.3.1.86). Catalysed by fatty acid synthase subunit alpha, fungi type: I312_104606 (91984651).
Step 2: Acetoacetyl-[acp] <=> (3R)-3-Hydroxybutanoyl-[acyl-carrier protein]. (3R)-3-Hydroxybutanoyl-[acyl-carrier protein] + NADP+ <=> Acetoacetyl-[acp] + NADPH + H+ (R04533, EC 2.3.1.86). Catalysed by fatty acid synthase subunit alpha, fungi type: I312_104606.
Step 3: (3R)-3-Hydroxybutanoyl-[acyl-carrier protein] <=> But-2-enoyl-[acyl-carrier protein]. (3R)-3-Hydroxybutanoyl-[acyl-carrier protein] <=> But-2-enoyl-[acyl-carrier protein] + H2O (R04428, EC 2.3.1.86). Catalysed by fatty acid synthase subunit beta, fungi type: I312_104607 (91984652).
Step 4: But-2-enoyl-[acyl-carrier protein] <=> Butyryl-[acp]. Butyryl-[acp] + NADP+ <=> But-2-enoyl-[acyl-carrier protein] + NADPH + H+ (R04430, EC 2.3.1.86). Catalysed by fatty acid synthase subunit beta, fungi type: I312_104607.
Step 5: Butyryl-[acp] + Malonyl-[acyl-carrier protein] => 3-Oxohexanoyl-[acp]. Butyryl-[acp] + Malonyl-[acyl-carrier protein] <=> 3-Oxohexanoyl-[acp] + CO2 + Acyl-carrier protein (R04952, EC 2.3.1.86). Catalysed by fatty acid synthase subunit alpha, fungi type: I312_104606.
Step 6: 3-Oxohexanoyl-[acp] <=> (3R)-3-Hydroxyhexanoyl-[acyl-carrier protein]. (3R)-3-Hydroxyhexanoyl-[acyl-carrier protein] + NADP+ <=> 3-Oxohexanoyl-[acp] + NADPH + H+ (R04953, EC 2.3.1.86). Catalysed by fatty acid synthase subunit alpha, fungi type: I312_104606.
Step 7: (3R)-3-Hydroxyhexanoyl-[acyl-carrier protein] <=> trans-Hex-2-enoyl-[acp]. (3R)-3-Hydroxyhexanoyl-[acyl-carrier protein] <=> trans-Hex-2-enoyl-[acp] + H2O (R04954, EC 2.3.1.86). Catalysed by fatty acid synthase subunit beta, fungi type: I312_104607.
Step 8: trans-Hex-2-enoyl-[acp] <=> Hexanoyl-[acp]. Hexanoyl-[acp] + NADP+ <=> trans-Hex-2-enoyl-[acp] + NADPH + H+ (R04956, EC 2.3.1.86). Catalysed by fatty acid synthase subunit beta, fungi type: I312_104607.
Step 9: Hexanoyl-[acp] + Malonyl-[acyl-carrier protein] => 3-Oxooctanoyl-[acp]. Hexanoyl-[acp] + Malonyl-[acyl-carrier protein] <=> 3-Oxooctanoyl-[acp] + CO2 + Acyl-carrier protein (R04957, EC 2.3.1.86). Catalysed by fatty acid synthase subunit alpha, fungi type: I312_104606.
Step 10: 3-Oxooctanoyl-[acp] <=> (3R)-3-Hydroxyoctanoyl-[acyl-carrier protein]. (3R)-3-Hydroxyoctanoyl-[acyl-carrier protein] + NADP+ <=> 3-Oxooctanoyl-[acp] + NADPH + H+ (R04536, EC 2.3.1.86). Catalysed by fatty acid synthase subunit alpha, fungi type: I312_104606.
Step 11: (3R)-3-Hydroxyoctanoyl-[acyl-carrier protein] <=> trans-Oct-2-enoyl-[acp]. (3R)-3-Hydroxyoctanoyl-[acyl-carrier protein] <=> trans-Oct-2-enoyl-[acp] + H2O (R04537, EC 2.3.1.86). Catalysed by fatty acid synthase subunit beta, fungi type: I312_104607.
Step 12: trans-Oct-2-enoyl-[acp] <=> Octanoyl-[acp]. Octanoyl-[acp] + NADP+ <=> trans-Oct-2-enoyl-[acp] + NADPH + H+ (R04959, EC 2.3.1.86). Catalysed by fatty acid synthase subunit beta, fungi type: I312_104607.
Step 13: Octanoyl-[acp] + Malonyl-[acyl-carrier protein] => 3-Oxodecanoyl-[acp]. Octanoyl-[acp] + Malonyl-[acyl-carrier protein] <=> 3-Oxodecanoyl-[acp] + CO2 + Acyl-carrier protein (R04960, EC 2.3.1.86). Catalysed by fatty acid synthase subunit alpha, fungi type: I312_104606.
Step 14: 3-Oxodecanoyl-[acp] <=> (3R)-3-Hydroxydecanoyl-[acyl-carrier protein]. (3R)-3-Hydroxydecanoyl-[acyl-carrier protein] + NADP+ <=> 3-Oxodecanoyl-[acp] + NADPH (R04534, EC 2.3.1.86). Catalysed by fatty acid synthase subunit alpha, fungi type: I312_104606.
Step 15: (3R)-3-Hydroxydecanoyl-[acyl-carrier protein] <=> trans-Dec-2-enoyl-[acp]. (3R)-3-Hydroxydecanoyl-[acyl-carrier protein] <=> trans-Dec-2-enoyl-[acp] + H2O (R04535, EC 2.3.1.86). Catalysed by fatty acid synthase subunit beta, fungi type: I312_104607.
Step 16: trans-Dec-2-enoyl-[acp] <=> Decanoyl-[acp]. Decanoyl-[acp] + NADP+ <=> trans-Dec-2-enoyl-[acp] + NADPH + H+ (R04962, EC 2.3.1.86). Catalysed by fatty acid synthase subunit beta, fungi type: I312_104607.
Step 17: Decanoyl-[acp] + Malonyl-[acyl-carrier protein] => 3-Oxododecanoyl-[acp]. Decanoyl-[acp] + Malonyl-[acyl-carrier protein] <=> 3-Oxododecanoyl-[acp] + CO2 + Acyl-carrier protein (R04963, EC 2.3.1.86). Catalysed by fatty acid synthase subunit alpha, fungi type: I312_104606.
Step 18: 3-Oxododecanoyl-[acp] <=> (3R)-3-Hydroxydodecanoyl-[acyl-carrier protein]. (3R)-3-Hydroxydodecanoyl-[acyl-carrier protein] + NADP+ <=> 3-Oxododecanoyl-[acp] + NADPH + H+ (R04964, EC 2.3.1.86). Catalysed by fatty acid synthase subunit alpha, fungi type: I312_104606.
Step 19: (3R)-3-Hydroxydodecanoyl-[acyl-carrier protein] <=> trans-Dodec-2-enoyl-[acp]. (3R)-3-Hydroxydodecanoyl-[acyl-carrier protein] <=> trans-Dodec-2-enoyl-[acp] + H2O (R04965, EC 2.3.1.86). Catalysed by fatty acid synthase subunit beta, fungi type: I312_104607.
Step 20: trans-Dodec-2-enoyl-[acp] <=> Dodecanoyl-[acyl-carrier protein]. Dodecanoyl-[acyl-carrier protein] + NADP+ <=> trans-Dodec-2-enoyl-[acp] + NADPH + H+ (R04725, EC 2.3.1.86). Catalysed by fatty acid synthase subunit beta, fungi type: I312_104607.
Step 21: Dodecanoyl-[acyl-carrier protein] + Malonyl-[acyl-carrier protein] => 3-Oxotetradecanoyl-[acp]. Dodecanoyl-[acyl-carrier protein] + Malonyl-[acyl-carrier protein] <=> 3-Oxotetradecanoyl-[acp] + CO2 + Acyl-carrier protein (R04726, EC 2.3.1.86). Catalysed by fatty acid synthase subunit alpha, fungi type: I312_104606.
Step 22: 3-Oxotetradecanoyl-[acp] <=> (3R)-3-Hydroxytetradecanoyl-[acyl-carrier protein]. (3R)-3-Hydroxytetradecanoyl-[acyl-carrier protein] + NADP+ <=> 3-Oxotetradecanoyl-[acp] + NADPH + H+ (R04566, EC 2.3.1.86). Catalysed by fatty acid synthase subunit alpha, fungi type: I312_104606.
Step 23: (3R)-3-Hydroxytetradecanoyl-[acyl-carrier protein] <=> trans-Tetradec-2-enoyl-[acp]. (3R)-3-Hydroxytetradecanoyl-[acyl-carrier protein] <=> trans-Tetradec-2-enoyl-[acp] + H2O (R04568, EC 2.3.1.86). Catalysed by fatty acid synthase subunit beta, fungi type: I312_104607.
Step 24: trans-Tetradec-2-enoyl-[acp] <=> Tetradecanoyl-[acp]. Tetradecanoyl-[acp] + NADP+ <=> trans-Tetradec-2-enoyl-[acp] + NADPH + H+ (R04967, EC 2.3.1.86). Catalysed by fatty acid synthase subunit beta, fungi type: I312_104607.
Step 25: Tetradecanoyl-[acp] + Malonyl-[acyl-carrier protein] => 3-Oxohexadecanoyl-[acp]. Tetradecanoyl-[acp] + Malonyl-[acyl-carrier protein] <=> 3-Oxohexadecanoyl-[acp] + CO2 + Acyl-carrier protein (R04968, EC 2.3.1.86). Catalysed by fatty acid synthase subunit alpha, fungi type: I312_104606.
Step 26: 3-Oxohexadecanoyl-[acp] <=> (3R)-3-Hydroxypalmitoyl-[acyl-carrier protein]. (3R)-3-Hydroxypalmitoyl-[acyl-carrier protein] + NADP+ <=> 3-Oxohexadecanoyl-[acp] + NADPH + H+ (R04543, EC 2.3.1.86). Catalysed by fatty acid synthase subunit alpha, fungi type: I312_104606.
Step 27: (3R)-3-Hydroxypalmitoyl-[acyl-carrier protein] <=> trans-Hexadec-2-enoyl-[acp]. (3R)-3-Hydroxypalmitoyl-[acyl-carrier protein] <=> trans-Hexadec-2-enoyl-[acp] + H2O (R04544, EC 2.3.1.86). Catalysed by fatty acid synthase subunit beta, fungi type: I312_104607.
Step 28: trans-Hexadec-2-enoyl-[acp] <=> Hexadecanoyl-[acp]. Hexadecanoyl-[acp] + NADP+ <=> trans-Hexadec-2-enoyl-[acp] + NADPH + H+ (R04970, EC 2.3.1.86). Catalysed by fatty acid synthase subunit beta, fungi type: I312_104607.

## Fatty acid biosynthesis, initiation (module M00082, complete in this genome)
Step 1: Acetyl-CoA <=> Malonyl-CoA. ATP + Acetyl-CoA + HCO3- <=> ADP + Orthophosphate + Malonyl-CoA (R00742, EC 6.4.1.2). Catalysed by acetyl-CoA carboxylase / biotin carboxylase 1: I312_103893 (91983938).
Step 2: Malonyl-CoA => Malonyl-[acyl-carrier protein]. Malonyl-CoA + Acyl-carrier protein <=> CoA + Malonyl-[acyl-carrier protein] (R01626, EC 2.3.1.86). Catalysed by fatty acid synthase subunit beta, fungi type: I312_104607.
Step 3: From the substrate of step 1: Acetyl-CoA => Acetyl-[acyl-carrier protein]. Acetyl-CoA + Acyl-carrier protein <=> CoA + Acetyl-[acyl-carrier protein] (R01624, EC 2.3.1.86). Catalysed by fatty acid synthase subunit beta, fungi type: I312_104607.
Step 4: Acetyl-[acyl-carrier protein] + Malonyl-[acyl-carrier protein] => Acetoacetyl-[acp]. Reaction R04355 (I312_104606), as in step 1 of module M00083.

## Further reactions
* Hexadecanoic acid => Palmitoyl-CoA. ATP + Hexadecanoic acid + CoA <=> AMP + Palmitoyl-CoA + Diphosphate (R01280, EC 6.2.1.3). Catalysed by long-chain-fatty-acid---CoA ligase: I312_102317 (91982365), I312_106233 (91986276).
* trans-2,3-Dehydroacyl-[acyl-carrier protein] <=> Acyl-[acyl-carrier protein]. Acyl-[acyl-carrier protein] + NADP+ <=> trans-2,3-Dehydroacyl-[acyl-carrier protein] + NADPH + H+ (R01404, EC 1.3.1.10, 1.3.1.104). Catalysed by fatty acid synthase subunit beta, fungi type: I312_104607.
* Hexadecanoyl-[acp] => Palmitoyl-CoA. Hexadecanoyl-[acp] + CoA <=> Palmitoyl-CoA + Acyl-carrier protein (R10700, EC 2.3.1.86). Catalysed by fatty acid synthase subunit beta, fungi type: I312_104607.
* Long-chain fatty acid => Long-chain acyl-CoA. ATP + Long-chain fatty acid + CoA <=> AMP + Diphosphate + Long-chain acyl-CoA (R00390, EC 6.2.1.3). Catalysed by long-chain-fatty-acid---CoA ligase: I312_102317, I312_106233.
* Malonyl-CoA + Acetyl-CoA => Long-chain acyl-CoA. Acetyl-CoA + n Malonyl-CoA + 2n NADPH + 4n H+ <=> Long-chain acyl-CoA + n CoA + n CO2 + 2n NADP+ + n H2O (R05190, EC 2.3.1.86). Catalysed by fatty acid synthase subunit alpha, fungi type: I312_104606; fatty acid synthase subunit beta, fungi type: I312_104607.

## Modules complete in this genome
* beta-Oxidation, acyl-CoA synthesis (M00086)
* Fatty acid biosynthesis, initiation (M00082)
* Fatty acid biosynthesis, elongation (M00083)
